Organism: Phocaeicola coprocola. Proteins placed by automatic annotation (unreviewed entries).

Member: aldose 1-epimerase (EC 5.1.3.3). Genes: DWY20_12095 (A0A412GDW4), DWY20_07460 (A0A412GPA6), DWY20_01135 (A0A412GZ48)
  alpha-D-glucose = beta-D-glucose [RHEA:10264]

Pathway: hexose metabolism (carbohydrate metabolism) in Phocaeicola coprocola.
